Organism: Coffea canephora
Source: MapMan bin assignment (PLAZA 5.0)

Genes assigned to this bin (1):
- Cc10_g15670

MapMan bin: Carbohydrate metabolism > starch metabolism > biosynthesis > plastidial phosphoglucose isomerase
Identifier: 3.2.2.1
Parent bin: Carbohydrate metabolism > starch metabolism > biosynthesis
